N(7)-methylguanine-tRNA biosynthesis in Marinospirillum alkaliphilum DSM 21637

Class: tRNA modification. Proteins placed by automatic annotation (unreviewed entries).

Member: tRNA (guanine(46)-N(7))-methyltransferase (EC 2.1.1.33). Genes: trmB (SAMN02745752_01462, A0A1K1WMW0)
  guanosine(46) in tRNA + S-adenosyl-L-methionine = N(7)-methylguanosine(46) in tRNA + S-adenosyl-L-homocysteine [RHEA:42708]
